Organism: Secale cereale
Source: MapMan bin assignment (PLAZA 5.0)

Genes assigned to this bin (2):
- GWHGASIY008028
- GWHGASIY037578

MapMan bin: Vesicle trafficking > post-Golgi trafficking > vesicle tethering > RAB-GTPase activities > H-class RAB GTPase
Identifier: 22.3.4.1.8
Parent bin: Vesicle trafficking > post-Golgi trafficking > vesicle tethering > RAB-GTPase activities
